Organism: Chromohalobacter marismortui. Proteins placed by automatic annotation (unreviewed entries).

Sub-pathway: KDO(2)-lipid A from CMP-3-deoxy-D-manno-octulosonate and lipid IV(A)
Step 3 of 4: Kdo2-lipid IVA acyltransferase (EC 2.3.1.241). Genes: lpxL (C8E00_10512, A0A4R7NLQ6)
  an alpha-Kdo-(2->4)-alpha-Kdo-(2->6)-lipid IVA + a fatty acyl-[ACP] = an alpha-Kdo-(2->4)-alpha-Kdo-(2->6)-(acyl)-lipid IVA + holo-[ACP] [RHEA:69396]

Not placed at a step:
Other members. Genes: acpP (C8E00_101444, A0A4R7NW62)

Pathway: KDO(2)-lipid A biosynthesis (glycolipid biosynthesis) in Chromohalobacter marismortui.
